Proline biosynthesis in Isoptericola variabilis 225

Genome GCF_000215105.1 (Actinomycetota); 4 of 4 orthologous groups present.

- ProB, Glutamate 5-kinase (COG0263; EC 2.7.2.11): ISOVA_RS10395 (WP_013839186.1, 381 aa)
- ProA, Gamma-glutamyl phosphate reductase (COG0014; EC 1.2.1.41): ISOVA_RS10385 (WP_013839184.1, 438 aa)
- ProC, Pyrroline-5-carboxylate reductase (COG0345; EC 1.5.1.2): ISOVA_RS02730 (WP_013837734.1, 278 aa)
- OCDMu, Ornithine cyclodeaminase (COG2423; EC 4.3.1.12): ISOVA_RS14830 (WP_013840011.1, 365 aa)
